MapMan bin: Cytoskeleton organisation > actin and tubulin folding > post-CCT Tubulin folding pathway > TFC tubulin folding cofactors > cofactor (TFC-A)
Species: Oryza sativa Kitaake
Database: MapMan bin assignment (PLAZA 5.0)
Identifier: 20.3.3.1.1
Parent bin: Cytoskeleton organisation > actin and tubulin folding > post-CCT Tubulin folding pathway > TFC tubulin folding cofactors

Genes assigned to this bin (1):
- OsKitaake02g383100
